Hydrolases: glycosylases (EC 3.2) in the metabolic network rhea_LEIMA of Leishmania major

- inosine + H2O <=> D-ribose + hypoxanthine [generic compartment 1]. Genes: IUNH_LEIMA. EC 3.2.2.1, 3.2.2.2, 3.2.2.8
- uridine + H2O <=> D-ribose + uracil [generic compartment 1]. Genes: IUNH_LEIMA. EC 3.2.2.8, 3.2.2.3
